MapMan bin: DNA damage response > nucleotide excision repair (NER) > multi-functional TFIIh complex > core module > subunit SSL2/XPB
Species: Fragaria vesca
Database: MapMan bin assignment (PLAZA 5.0)
Identifier: 14.6.3.2.3
Parent bin: DNA damage response > nucleotide excision repair (NER) > multi-functional TFIIh complex > core module

Genes assigned to this bin (4):
- FvH4_5g02840
- FvH4_5g19420
- FvH4_7g08220
- FvH4_7g07850
